7,8-dihydroneopterin triphosphate biosynthesis in Glossina austeni

Class: Cofactor biosynthesis. Proteins placed by automatic annotation (unreviewed entries).

Sub-pathway: 7,8-dihydroneopterin triphosphate from GTP
Step 1 of 1: GTP cyclohydrolase I (EC 3.5.4.16). Genes: GAUT004630 (A0A1A9UH08)
  GTP + H2O = 7,8-dihydroneopterin 3'-triphosphate + formate + H(+) [RHEA:17473]
